A KEGG organism pathway
Organism: Dietzia cinnamea (Prokaryotes > Bacteria > Actinomycetota > Dietzia)
Projected from a reference pathway through KEGG orthologs, so not all of it need apply to this organism.
Only part of this genome's gene assignments is listed here.

Reaction sequence 1 (genes listed for only part of it):
Step 1: D-Fructose 6-phosphate + D-Glyceraldehyde 3-phosphate <=> D-Erythrose 4-phosphate + D-Xylulose 5-phosphate (R01067, EC 2.2.1.1). Catalysed by transketolase: tkt (VYL96_08135).
Step 2: D-Erythrose 4-phosphate + D-Fructose 6-phosphate <=> Sedoheptulose 7-phosphate + D-Glyceraldehyde 3-phosphate. Sedoheptulose 7-phosphate + D-Glyceraldehyde 3-phosphate <=> D-Erythrose 4-phosphate + D-Fructose 6-phosphate (R08575, EC 2.2.1.2). Catalysed by transaldolase: tal (VYL96_08140).
Step 3: Sedoheptulose 7-phosphate + D-Glyceraldehyde 3-phosphate <=> D-Ribose 5-phosphate + D-Xylulose 5-phosphate (R01641, EC 2.2.1.1). Catalysed by transketolase: tkt.
Step 4: D-Xylulose 5-phosphate <=> D-Ribulose 5-phosphate. D-Ribulose 5-phosphate <=> D-Xylulose 5-phosphate (R01529, EC 5.1.3.1). Catalysed by ribulose-phosphate 3-epimerase: rpe (VYL96_08225).
Step 5: D-Ribulose 5-phosphate <=> D-Ribose 5-phosphate. Reaction R01056.

Reaction sequence 2 (genes listed for only part of it):
Step 1: beta-D-Glucose 6-phosphate => D-Glucono-1,5-lactone 6-phosphate. Reaction R02736 or R10907.
Step 2: D-Glucono-1,5-lactone 6-phosphate => 6-Phospho-D-gluconate. D-Glucono-1,5-lactone 6-phosphate + H2O <=> 6-Phospho-D-gluconate (R02035, EC 3.1.1.31). Catalysed by 6-phosphogluconolactonase: pgl (VYL96_08155).
Step 3: 6-Phospho-D-gluconate => D-Ribulose 5-phosphate. 6-Phospho-D-gluconate + NADP+ <=> D-Ribulose 5-phosphate + CO2 + NADPH + H+ (R01528, EC 1.1.1.44). Catalysed by 6-phosphogluconate dehydrogenase: gndA (VYL96_07510). Alternatively: 6-Phospho-D-gluconate + NAD+ <=> D-Ribulose 5-phosphate + CO2 + NADH + H+ (R10221, EC 1.1.1.343). Catalysed by 6-phosphogluconate dehydrogenase: gndA.
Step 4: D-Ribulose 5-phosphate <=> D-Xylulose 5-phosphate. Reaction R01529 (rpe), as in step 4 of reaction sequence 1.
Step 5: From the product of step 3: D-Ribulose 5-phosphate <=> D-Ribose 5-phosphate. Reaction R01056.
Step 6: D-Ribose 5-phosphate + D-Xylulose 5-phosphate <=> Sedoheptulose 7-phosphate + D-Glyceraldehyde 3-phosphate. Reaction R01641 (tkt), as in step 3 of reaction sequence 1.
Step 7: Sedoheptulose 7-phosphate + D-Glyceraldehyde 3-phosphate <=> D-Erythrose 4-phosphate + D-Fructose 6-phosphate. Reaction R08575 (tal), as in step 2 of reaction sequence 1.
Step 8: D-Erythrose 4-phosphate + D-Xylulose 5-phosphate <=> D-Fructose 6-phosphate + D-Glyceraldehyde 3-phosphate. Reaction R01067 (tkt), as in step 1 of reaction sequence 1.
Step 9: D-Fructose 6-phosphate <=> alpha-D-Glucose 6-phosphate. alpha-D-Glucose 6-phosphate <=> D-Fructose 6-phosphate (R13199, EC 5.3.1.9). Catalysed by glucose-6-phosphate isomerase: pgi (VYL96_11390).
Step 10: alpha-D-Glucose 6-phosphate <=> beta-D-Glucose 6-phosphate (R02739, EC 5.3.1.9). Catalysed by glucose-6-phosphate isomerase: pgi.

Further reactions:
* D-Fructose 1,6-bisphosphate <=> D-Glyceraldehyde 3-phosphate. D-Fructose 1,6-bisphosphate <=> Glycerone phosphate + D-Glyceraldehyde 3-phosphate (R01068, EC 4.1.2.13). Catalysed by fructose-bisphosphate aldolase, class II: fbaA (VYL96_13950).
* D-Fructose 1,6-bisphosphate => D-Fructose 6-phosphate. D-Fructose 1,6-bisphosphate + H2O <=> D-Fructose 6-phosphate + Orthophosphate (R00762, EC 3.1.3.11). Catalysed by fructose-1,6-bisphosphatase II: glpX (VYL96_10200).
* alpha-D-Glucose 6-phosphate <=> beta-D-Fructose 6-phosphate (R02740, EC 5.3.1.9). Catalysed by glucose-6-phosphate isomerase: pgi.
* D-Gluconic acid => 6-Phospho-D-gluconate. ATP + D-Gluconic acid <=> ADP + 6-Phospho-D-gluconate (R01737, EC 2.7.1.12). Catalysed by gluconokinase: VYL96_05235.
* 2-Deoxy-D-ribose 5-phosphate <=> D-Glyceraldehyde 3-phosphate. 2-Deoxy-D-ribose 5-phosphate <=> D-Glyceraldehyde 3-phosphate + Acetaldehyde (R01066, EC 4.1.2.4). Catalysed by deoxyribose-phosphate aldolase: deoC (VYL96_13470).

Name of this pathway: Pentose phosphate pathway - Dietzia cinnamea
KEGG pathway dcd00030
Class: Metabolism > Carbohydrate metabolism

Modules complete in this genome:
* Pentose phosphate pathway, non-oxidative phase, fructose-6P => ribose-5P (M00007)
